Organism: Trinickia terrae. Proteins placed by automatic annotation (unreviewed entries).

Sub-pathway: 2-hydroxy-3-oxobutyl phosphate from D-ribulose 5-phosphate
Step 1 of 1: 3,4-dihydroxy-2-butanone-4-phosphate synthase (EC 4.1.99.12). Genes: ribB (FAZ69_12295, A0A4U1I8C7), ribB (FAZ69_04320, A0A4U1IDW8)
  D-ribulose 5-phosphate = (2S)-2-hydroxy-3-oxobutyl phosphate + formate + H(+) [RHEA:18457]

Sub-pathway: 5-amino-6-(D-ribitylamino)uracil from GTP
Step 1 of 4: GTP cyclohydrolase II (EC 3.5.4.25). Genes: ribA (FAZ69_03080, A0A4U1IFY1)
  GTP + 4 H2O = 2,5-diamino-6-hydroxy-4-(5-phosphoribosylamino)-pyrimidine + formate + 2 phosphate + 3 H(+) [RHEA:23704]
Step 2 of 4: diaminohydroxyphosphoribosylaminopyrimidine deaminase (EC 3.5.4.26); 5-amino-6-(5-phosphoribosylamino)uracil reductase (EC 1.1.1.193). Genes: ribD (FAZ69_04115, A0A4U1IDC8)
  2,5-diamino-6-hydroxy-4-(5-phosphoribosylamino)-pyrimidine + H2O + H(+) = 5-amino-6-(5-phospho-D-ribosylamino)uracil + NH4(+) [RHEA:21868]
  5-amino-6-(5-phospho-D-ribitylamino)uracil + NADP(+) = 5-amino-6-(5-phospho-D-ribosylamino)uracil + NADPH + H(+) [RHEA:17845]

Sub-pathway: riboflavin from 2-hydroxy-3-oxobutyl phosphate and 5-amino-6-(D-ribitylamino)uracil
Step 1 of 2: 6,7-dimethyl-8-ribityllumazine synthase (EC 2.5.1.78). Genes: ribH (FAZ69_04325, A0A4U1IDE0)
  (2S)-2-hydroxy-3-oxobutyl phosphate + 5-amino-6-(D-ribitylamino)uracil = 6,7-dimethyl-8-(1-D-ribityl)lumazine + phosphate + 2 H2O + H(+) [RHEA:26152]

Pathway: riboflavin biosynthesis (cofactor biosynthesis) in Trinickia terrae.
